Enzyme classification > EC_1 oxidoreductases > EC_1.1 oxidoreductase acting on CH-OH group of donor
Trifolium pratense, MapMan bin assignment (PLAZA 5.0)

Identifier: 50.1.1
Parent bin: Enzyme classification > EC_1 oxidoreductases

Genes assigned to this bin (116):
- TPR.G10844
- TPR.G11025
- TPR.G11049
- TPR.G11113
- TPR.G1131
- TPR.G12743
- TPR.G12810
- TPR.G1360
- TPR.G14400
- TPR.G14418
- TPR.G14819
- TPR.G16124
- TPR.G16136
- TPR.G16481
- TPR.G16924
- TPR.G18888
- TPR.G19408
- TPR.G20702
- TPR.G21402
- TPR.G21634
- TPR.G2187
- TPR.G21948
- TPR.G2201
- TPR.G22263
- TPR.G22272
- TPR.G23435
- TPR.G23449
- TPR.G23514
- TPR.G23557
- TPR.G23636
- TPR.G24406
- TPR.G24776
- TPR.G24813
- TPR.G25696
- TPR.G26080
- TPR.G26383
- TPR.G26420
- TPR.G27178
- TPR.G27180
- TPR.G27181
- TPR.G27273
- TPR.G27328
- TPR.G2831
- TPR.G2839
- TPR.G28517
- TPR.G28518
- TPR.G2854
- TPR.G28604
- TPR.G28605
- TPR.G2878
- TPR.G28809
- TPR.G28815
- TPR.G28816
- TPR.G28818
- TPR.G28820
- TPR.G2895
- TPR.G2914
- TPR.G29218
- TPR.G2922
- TPR.G29433
- TPR.G30365
- TPR.G30368
- TPR.G30371
- TPR.G30379
- TPR.G30911
- TPR.G31676
- TPR.G31691
- TPR.G3226
- TPR.G32408
- TPR.G32414
- TPR.G32431
- TPR.G34360
- TPR.G34363
- TPR.G34435
- TPR.G35823
- TPR.G35860
- TPR.G36340
- TPR.G36355
- TPR.G3636
- TPR.G36576
- TPR.G36577
- TPR.G3677
- TPR.G36861
- TPR.G37477
- TPR.G39560
- TPR.G39573
- TPR.G4002
- TPR.G40483
- TPR.G4186
- TPR.G4359
- TPR.G4365
- TPR.G4366
- TPR.G4370
- TPR.G4390
- TPR.G4403
- TPR.G4439
- TPR.G4451
- TPR.G5562
- TPR.G5613
- TPR.G673
- TPR.G6915
- TPR.G6932
- TPR.G6952
- TPR.G6959
- TPR.G7017
- TPR.G8645
- TPR.G8722
- TPR.G9508
- TPR.G9543
- TPR.G9584
- TPR.G9797
- TPR.G9803
- TPR.G9805
- TPR.G9814
- TPR.G9819
- TPR.G9821
